ADP-L-glycero-beta-D-manno-heptose biosynthesis in Brevundimonas intermedia

Class: Nucleotide-sugar biosynthesis. Proteins placed by automatic annotation (unreviewed entries).

Sub-pathway: ADP-L-glycero-beta-D-manno-heptose from D-glycero-beta-D-manno-heptose 7-phosphate
Step 3 of 4: D-glycero-beta-D-manno-heptose 1-phosphate adenylyltransferase (EC 2.7.7.70); D-glycero-beta-D-manno-heptose-7-phosphate kinase (EC 2.7.1.167). Genes: rfaE2 (EGY25_15715, A0A4Y9RPU0)
  D-glycero-beta-D-manno-heptose 1-phosphate + ATP + H(+) = ADP-D-glycero-beta-D-manno-heptose + diphosphate [RHEA:27465]
  D-glycero-beta-D-manno-heptose 7-phosphate + ATP = D-glycero-beta-D-manno-heptose 1,7-bisphosphate + ADP + H(+) [RHEA:27473]
Step 4 of 4: ADP-glyceromanno-heptose 6-epimerase (EC 5.1.3.20). Genes: rfaD (EGY25_15720, A0A4Y9RPL8)
  ADP-D-glycero-beta-D-manno-heptose = ADP-L-glycero-beta-D-manno-heptose [RHEA:17577]
